Pathway: Vancomycin resistance - Candidatus Midichloria mitochondrii
KEGG pathway mmn01502
Organism: Candidatus Midichloria mitochondrii (Prokaryotes > Bacteria > Alphaproteobacteria > Midichloria)
Genes are placed on KEGG's reference pathway by orthology. The organism may not use every step.
Class: Human Diseases > Drug resistance: antimicrobial

[Genes]
  ddpX (midi_00429): D-Ala-D-Ala dipeptidase [K08641; EC 3.4.13.22]
  ddlA (midi_01206): D-alanine-D-alanine ligase [K01921; EC 6.3.2.4]
  alr (midi_00208): alanine racemase [K01775; EC 5.1.1.1]
  murF (midi_00017): UDP-N-acetylmuramyl pentapeptide synthase [K01929; EC 6.3.2.10]
  midi_00430: nitrogen regulator protein [K01000; EC 2.7.8.13]
  midi_01141: N-acetylglucosaminyl transferase [K02563; EC 2.4.1.227]
